UMP biosynthesis via salvage pathway in Anopheles culicifacies

Class: Pyrimidine metabolism. Proteins placed by automatic annotation (unreviewed entries).

Sub-pathway: UMP from uridine
Step 1 of 1: uridine/cytidine kinase (EC 2.7.1.48). Genes: ACUA019913 (A0A182MJN7), ACUA027845 (A0A182MWB7)
  cytidine + ATP = CMP + ADP + H(+) [RHEA:24674]
  uridine + ATP = UMP + ADP + H(+) [RHEA:16825]

Sub-pathway: uracil from uridine (phosphorylase route)
Step 1 of 1: uridine phosphorylase (EC 2.4.2.3); pyrimidine-nucleoside phosphorylase (EC 2.4.2.2). Genes: ACUA027239 (A0A182MVH1)
  uridine + phosphate = alpha-D-ribose 1-phosphate + uracil [RHEA:24388]
